# Cytoskeleton organisation > microfilament network > myosin microfilament-based motor protein activities > myosin adaptor protein (MadA)

Organism: Triticum aestivum
Source: MapMan bin assignment (PLAZA 5.0)

Genes assigned to this bin (12):
LOC123042094 LOC123043404 LOC123051269 LOC123060250 LOC123086447 LOC123091554 LOC123094318 LOC123096506 LOC123116528 LOC123171245 LOC123180749 LOC123187231

Identifier: 20.2.4.4
Parent bin: Cytoskeleton organisation > microfilament network > myosin microfilament-based motor protein activities
